DUMP biosynthesis in Cryobacterium algoritolerans

Class: Pyrimidine metabolism. Proteins placed by automatic annotation (unreviewed entries).

Sub-pathway: dUMP from dCTP
Step 1 of 1: dCTP deaminase (dUMP-forming) (EC 3.5.4.30). Genes: dcd (E3O19_16765, A0A4R8WKI9)
  dCTP + 2 H2O = dUMP + NH4(+) + diphosphate [RHEA:19205]

Sub-pathway: dUMP from dCTP (dUTP route)
Step 2 of 2: dUTP diphosphatase (EC 3.6.1.23). Genes: dut (E3O19_09485, A0A4R8WVB6)
  dUTP + H2O = dUMP + diphosphate + H(+) [RHEA:10248]
